Transport, extracellular in Ehrlichia muris AS145
Subsystem of EMBL GEMs Ehrlichia muris AS145, a genome-scale metabolic model of Ehrlichia muris AS145. It holds 26 reactions and 7 genes.
The model file names no subsystems; reactions are grouped by the subsystem or pathway that their identifiers have in BiGG, VMH, KEGG or MetaCyc, so a group may be only a fragment of its pathway.

- 4-Aminobutanoate [extracellular space] + H+ [extracellular space] <=> 4-Aminobutanoate [cytosol] + H+ [cytosol]. 4 aminobutyrate reversible transport in via proton symport, no gene assigned.
- Acetaldehyde [extracellular space] <=> Acetaldehyde [cytosol]. Acetaldehyde reversible transport, spontaneous (no gene).
- N-Acetylneuraminate [extracellular space] + H+ [extracellular space] => N-Acetylneuraminate [cytosol] + H+ [cytosol]. N-acetylneuraminate proton symport, encoded by WP_024071764.1.
- L-Alanine [extracellular space] + H+ [extracellular space] <=> L-Alanine [cytosol] + H+ [cytosol]. L alanine reversible transport via proton symport, encoded by WP_024071931.1.
- L-Alanine [extracellular space] + Sodium [extracellular space] => L-Alanine [cytosol] + Sodium [cytosol]. Alanine-Sodium symporter, encoded by WP_024071931.1.
- D Arabinose [extracellular space] <=> D Arabinose [cytosol]. D arabinose reversible transport, no gene assigned.
- Benzoate [extracellular space] <=> Benzoate [cytosol]. Benzoate transport (diffusion), spontaneous (no gene).
- CO2 [extracellular space] <=> CO2 [cytosol]. CO2 transporter via diffusion, spontaneous (no gene).
- D-Glucosamine 6-phosphate [extracellular space] <=> D-Glucosamine 6-phosphate [cytosol]. D glucosamine 6 phosphate reversible uniport, no gene assigned.
- Glycine [extracellular space] + H+ [extracellular space] <=> Glycine [cytosol] + H+ [cytosol]. Glycine reversible transport via proton symport, encoded by WP_024071931.1.
- H2O [extracellular space] <=> H2O [cytosol]. H2O transport via diffusion, spontaneous (no gene).
- Hydrogen sulfide [extracellular space] <=> Hydrogen sulfide [cytosol]. H2St, spontaneous (no gene).
- Hypoxanthine [extracellular space] <=> Hypoxanthine [cytosol]. Hypoxanthine transport, no gene assigned.
- H+ [extracellular space] + Potassium [extracellular space] => H+ [cytosol] + Potassium [cytosol]. Potassium reversible transport  via proton symport, encoded by WP_024071725.1 or WP_024072466.1.
- H+ [extracellular space] + L-Methionine [extracellular space] <=> H+ [cytosol] + L-Methionine [cytosol]. L methionine reversible transport via proton symport, no gene assigned.
- Sodium [cytosol] + H+ [extracellular space] => H+ [cytosol] + Sodium [extracellular space]. Sodium proton antiporter  HNA is 11, encoded by WP_024071756.1 or WP_024072179.1 or WP_024072295.1.
- Ammonium [extracellular space] <=> Ammonium [cytosol]. Ammonia reversible transport, spontaneous (no gene).
- NMN [extracellular space] => NMN [cytosol]. NMN permease, no gene assigned.
- O2 [extracellular space] <=> O2 [cytosol]. O2 transport  diffusion, spontaneous (no gene).
- H+ [extracellular space] + (R)-Pantothenate [extracellular space] <=> H+ [cytosol] + (R)-Pantothenate [cytosol]. Pantothenate reversible transport via proton symport, no gene assigned.
- H+ [extracellular space] + L-Proline [extracellular space] <=> H+ [cytosol] + L-Proline [cytosol]. L proline reversible transport via proton symport, encoded by WP_024071764.1.
- Ornithine [cytosol] + Putrescine [extracellular space] <=> Putrescine [cytosol] + Ornithine [extracellular space]. Putrescine/ornithine antiporter, no gene assigned.
- Pyridoxine [extracellular space] <=> Pyridoxine [cytosol]. Pyridoxine transport via diffusion, no gene assigned.
- H+ [extracellular space] + Thiamin [extracellular space] => H+ [cytosol] + Thiamin [cytosol]. Thiamine transport in via proton symport, no gene assigned.
- Sodium [extracellular space] + L-Threonine [extracellular space] => Sodium [cytosol] + L-Threonine [cytosol]. L-threonine  via sodium symport, no gene assigned.
- Xanthine [extracellular space] <=> Xanthine [cytosol]. Xanthine reversible transport, no gene assigned.